# Sphingolipid signaling pathway - Enhydra lutris kenyoni (northern sea otter)
KEGG pathway elk04071
Organism: Enhydra lutris kenyoni (northern sea otter) (Eukaryotes > Animals > Mammals > Carnivora)
The steps and any description are KEGG's general ones. This genome's genes are matched to them by orthology.
Class: Environmental Information Processing > Signal transduction

[Interactions and regulation (reference wiring, genes placed by orthology)]
- 111152248 [TNF] activates 111159748 [TNFRSF1A].
- 111159748 [TNFRSF1A] activates 111155379 [NSMAF] and 111152832 [TRADD].
- 111152832 [TRADD] activates 111145476 [TRAF2]/111146100 [TRAF2].
- 111145476 [TRAF2]/111146100 [TRAF2] indirectly activates 111160330 [SPHK]/111160728 [SPHK].
- 111155379 [NSMAF] activates 111158286 [SMPD2].
- Peroxynitrite indirectly activates 111159436 [SMPD1].
- Adenosine activates 111151074 [ADORA1]/111148709 [BDKRB2]/111143159 [OPRD1].
- 111151074 [ADORA1]/111148709 [BDKRB2]/111143159 [OPRD1] activates GNAI3/111143783 [GNAI]/111155312 [GNAI].
- GNAI3/111143783 [GNAI]/111155312 [GNAI] activates 111141432 [PLCB] group (111141432 [PLCB], 111141620 [PLCB], 111150005 [PLCB], 111162302 [PLCB]).
- 111141432 [PLCB] group indirectly activates 111155859 [PRKCE].
- 111155859 [PRKCE] activates 111160330 [SPHK]/111160728 [SPHK].
- 111139074 [FCER1A] group (111139074 [FCER1A], 111149390 [MS4A2], 111150191 [MS4A2], 111138962 [FCER1G]) binds 111158275 [FYN].
- 111158275 [FYN] activates 111154506 [GAB2].
- 111154506 [GAB2] activates 111147545 [PIK3CA_B_D] group (111147545 [PIK3CA_B_D], 111154641 [PIK3CA_B_D], 111155003 [PIK3CA_B_D], 111143470 [PIK3R1_2_3], 111143790 [PIK3R1_2_3], 111155224 [PIK3R1_2_3]).
- 111147545 [PIK3CA_B_D] group activates Phosphatidylinositol-3,4,5-trisphosphate.
- Phosphatidylinositol-3,4,5-trisphosphate activates 111150121 [PLD1_2]/111161193 [PLD1_2].
- 111150121 [PLD1_2]/111161193 [PLD1_2] activates 111160330 [SPHK]/111160728 [SPHK].
- N-Acylsphingosine activates 111149567 [CTSD], 111147502 [MAP3K5], 111154565 [PRKCZ] and PPP2R3A group (PPP2R3A, 111141024 [PPP2C], 111144543 [PPP2C], 111153735 [PPP2R1], 111160772 [PPP2R1], 111144887 [PPP2R2], 111149174 [PPP2R2], 111154409 [PPP2R2], 111156936 [PPP2R2], 111157091 [PPP2R3], 111159912 [PPP2R3], 111147753 [PPP2R5], 111148624 [PPP2R5], 111149986 [PPP2R5], 111150668 [PPP2R5], 111160383 [PPP2R5]).
- 111147502 [MAP3K5] activates 111144860 [JNK]/111154016 [JNK]/111158897 [JNK] and 111152183 [P38] group (111152183 [P38], 111152267 [P38], 111157625 [P38], 111157628 [P38]).
- 111152183 [P38] group indirectly activates 111160657 [BAX].
- 111152183 [P38] group inhibits 111148765 [AKT]/111150885 [AKT]/111161374 [AKT].
- 111148765 [AKT]/111150885 [AKT]/111161374 [AKT] activates BCL2.
- BCL2 binds 111161133 [TP53].
- 111144860 [JNK]/111154016 [JNK]/111158897 [JNK] indirectly activates 111160657 [BAX].
- 111149567 [CTSD] indirectly activates 111159768 [BID].
- 111159768 [BID] activates 111160657 [BAX].
- 111154565 [PRKCZ] inhibits 111148765 [AKT]/111150885 [AKT]/111161374 [AKT].
- PPP2R3A group inhibits 111148765 [AKT]/111150885 [AKT]/111161374 [AKT] and BCL2 by dephosphorylation.
- 111148821 [KNG] activates 111151074 [ADORA1]/111148709 [BDKRB2]/111143159 [OPRD1].
- 111142759 [ERK]/111162236 [ERK] activates 111160330 [SPHK]/111160728 [SPHK].
- Sphingosine 1-phosphate activates 111143048 [S1PR1], 111162471 [S1PR2], 111153624 [S1PR3], 111161785 [S1PR4] and 111162570 [S1PR5].
- 111162471 [S1PR2] activates GNAI3/111143783 [GNAI]/111155312 [GNAI], 111153498 [GNAQ] and 111146098 [GNA12]/111158131 [GNA13].
- GNAI3/111143783 [GNAI]/111155312 [GNAI] activates 111140316 [HRAS]/111159984 [KRAS]/111143238 [NRAS] and 111147545 [PIK3CA_B_D] group.
- 111140316 [HRAS]/111159984 [KRAS]/111143238 [NRAS] activates 111144322 [RAF1].
- 111144322 [RAF1] activates 111153158 [MAP2K1]/111161815 [MAP2K2] by phosphorylation.
- 111153158 [MAP2K1]/111161815 [MAP2K2] activates 111142759 [ERK]/111162236 [ERK] by phosphorylation.
- 111147545 [PIK3CA_B_D] group activates 111145636 [RAC1]/111157484 [RAC2]/111160304 [RAC3].
- Phosphatidylinositol-3,4,5-trisphosphate activates 111156293 [PDPK1].
- 111156293 [PDPK1] activates 111148765 [AKT]/111150885 [AKT]/111161374 [AKT].
- 111148765 [AKT]/111150885 [AKT]/111161374 [AKT] activates NOS3 by phosphorylation.
- NOS3 activates Nitric oxide.
- 111141432 [PLCB] group activates D-myo-Inositol 1,4,5-trisphosphate and Diacylglycerol.
- Diacylglycerol activates 111158087 [PRKCA]/111162208 [PRKCB]/111139613 [PRKCG].
- 111153498 [GNAQ] activates 111141432 [PLCB] group.
- 111146098 [GNA12]/111158131 [GNA13] activates 111144026 [RHOA].
- 111144026 [RHOA] activates 111142435 [ROCK1]/111154090 [ROCK2].
- 111142435 [ROCK1]/111154090 [ROCK2] activates 111144778 [PTEN] and 111153611 [NFKB1]/111149956 [RELA].
- 111143048 [S1PR1] activates GNAI3/111143783 [GNAI]/111155312 [GNAI].
- 111162570 [S1PR5] activates GNAI3/111143783 [GNAI]/111155312 [GNAI] and 111146098 [GNA12]/111158131 [GNA13].
- 111153624 [S1PR3] activates GNAI3/111143783 [GNAI]/111155312 [GNAI], 111153498 [GNAQ] and 111146098 [GNA12]/111158131 [GNA13].
- 111161785 [S1PR4] activates GNAI3/111143783 [GNAI]/111155312 [GNAI] and 111146098 [GNA12]/111158131 [GNA13].

[Genes]
- 111141782: serine palmitoyltransferase 3 [K00654; EC 2.3.1.50]
- 111148513: serine palmitoyltransferase 2 [K00654; EC 2.3.1.50]
- 111153496: serine palmitoyltransferase 1-like [K00654; EC 2.3.1.50]
- 111147545: phosphatidylinositol 4,5-bisphosphate 3-kinase catalytic subunit alpha isoform [K00922; EC 2.7.1.153]
- 111154641: phosphatidylinositol 4,5-bisphosphate 3-kinase catalytic subunit delta isoform isoform X1 [K00922; EC 2.7.1.153]
- 111155003: LOW QUALITY PROTEIN: phosphatidylinositol 4,5-bisphosphate 3-kinase catalytic subunit beta isoform [K00922; EC 2.7.1.153]
- 111144778: phosphatidylinositol 3,4,5-trisphosphate 3-phosphatase and dual-specificity protein phosphatase PTEN [K01110; EC 3.1.3.16, 3.1.3.48, 3.1.3.67]
- 111150121: phospholipase D1 isoform X1 [K01115; EC 3.1.4.4]
- 111161193: phospholipase D2 [K01115; EC 3.1.4.4]
- 111149567: cathepsin D [K01379; EC 3.4.23.5]
- 111156598: alkaline ceramidase 2 [K01441; EC 3.5.1.23]
- 111161901: alkaline ceramidase 1 [K01441; EC 3.5.1.23]
- 111145250: sphingosine-1-phosphate lyase 1 [K01634; EC 4.1.2.27]
- 111160657: apoptosis regulator BAX isoform X1 [K02159]
- BCL2 (111154217): apoptosis regulator Bcl-2 [K02161]
- 111153611: nuclear factor NF-kappa-B p105 subunit [K02580]
- 111143470: phosphoinositide-3-kinase regulatory subunit alpha/beta/delta [K02649]
- 111143790: phosphoinositide-3-kinase regulatory subunit alpha/beta/delta [K02649]
- 111155224: phosphoinositide-3-kinase regulatory subunit alpha/beta/delta [K02649]
- 111158087: protein kinase C alpha type isoform X1 [K02677; EC 2.7.11.13]
- 111140316: GTPase HRas isoform X1 [K02833]
- 111152248: tumor necrosis factor isoform X1 [K03156]
- 111159748: tumor necrosis factor receptor superfamily member 1A [K03158]
- 111152832: tumor necrosis factor receptor type 1-associated DEATH domain protein [K03171]
- 111145476: TNF receptor-associated factor 2-like [K03173; EC 2.3.2.27]
- 111146100: TNF receptor-associated factor 2 isoform X1 [K03173; EC 2.3.2.27]
- 111153735: serine/threonine-protein phosphatase 2A 65 kDa regulatory subunit A beta isoform isoform X1 [K03456]
- 111160772: serine/threonine-protein phosphatase 2A 65 kDa regulatory subunit A alpha isoform isoform X1 [K03456]
- 111148821: kininogen-1 isoform X1 [K03898]
- 111148709: bradykinin receptor B2 [K03916]
- 111143159: delta-type opioid receptor [K04213]
- 111151074: adenosine receptor A1 [K04265]
- 111143048: sphingosine 1-phosphate receptor 1 [K04288]
- 111153624: sphingosine 1-phosphate receptor 3 [K04290]
- 111162471: sphingosine 1-phosphate receptor 2 [K04292]
- 111161785: sphingosine 1-phosphate receptor 4 [K04293]
- 111162570: sphingosine 1-phosphate receptor 5 [K04295]
- 111146098: guanine nucleotide-binding protein subunit alpha-12 isoform X1 [K04346]
- 111144887: serine/threonine-protein phosphatase 2A 55 kDa regulatory subunit B delta isoform [K04354]
- 111149174: protein phosphatase 2, regulatory subunit B, gamma [K04354]
- 111154409: serine/threonine-protein phosphatase 2A 55 kDa regulatory subunit B alpha isoform isoform X1 [K04354]
- 111156936: serine/threonine-protein phosphatase 2A 55 kDa regulatory subunit B beta isoform isoform X1 [K04354]
- 111144322: RAF proto-oncogene serine/threonine-protein kinase isoform X1 [K04366; EC 2.7.11.1]
- 111153158: dual specificity mitogen-activated protein kinase kinase 1 [K04368; EC 2.7.12.2]
- 111161815: dual specificity mitogen-activated protein kinase kinase 2 [K04369; EC 2.7.12.2]
- 111142759: mitogen-activated protein kinase 1 [K04371; EC 2.7.11.24]
- 111162236: LOW QUALITY PROTEIN: mitogen-activated protein kinase 3 [K04371; EC 2.7.11.24]
- 111141024: serine/threonine-protein phosphatase 2A catalytic subunit alpha isoform [K04382; EC 3.1.3.16]
- 111144543: serine/threonine-protein phosphatase 2A catalytic subunit beta isoform [K04382; EC 3.1.3.16]
- 111145636: ras-related C3 botulinum toxin substrate 1 isoform X1 [K04392]
- 111147502: mitogen-activated protein kinase kinase kinase 5 isoform X1 [K04426; EC 2.7.11.25]
- 111144860: mitogen-activated protein kinase 8 [K04440; EC 2.7.11.24]
- 111154016: mitogen-activated protein kinase 10 isoform X1 [K04440; EC 2.7.11.24]
- 111158897: mitogen-activated protein kinase 9 isoform X1 [K04440; EC 2.7.11.24]
- 111152183: mitogen-activated protein kinase 14 isoform X1 [K04441; EC 2.7.11.24]
- 111152267: mitogen-activated protein kinase 13 [K04441; EC 2.7.11.24]
- 111157625: mitogen-activated protein kinase 11 isoform X1 [K04441; EC 2.7.11.24]
- 111157628: mitogen-activated protein kinase 12 isoform X1 [K04441; EC 2.7.11.24]
- 111161133: cellular tumor antigen p53 [K04451]
- 111148765: RAC-alpha serine/threonine-protein kinase isoform X1 [K04456; EC 2.7.11.1]
- 111150885: RAC-gamma serine/threonine-protein kinase isoform X1 [K04456; EC 2.7.11.1]
- 111161374: RAC-beta serine/threonine-protein kinase [K04456; EC 2.7.11.1]
- 111144026: transforming protein RhoA isoform X1 [K04513]
- 111142435: rho-associated protein kinase 1 isoform X1 [K04514; EC 2.7.11.39]
- GNAI3 (111143343): guanine nucleotide-binding protein G(k) subunit alpha [K04630]
- 111143783: guanine nucleotide-binding protein G(i) subunit alpha-2 [K04630]
- 111155312: guanine nucleotide-binding protein G(i) subunit alpha-1 [K04630]
- 111153498: guanine nucleotide-binding protein G(q) subunit alpha [K04634]
- 111158131: guanine nucleotide-binding protein subunit alpha-13 isoform X1 [K04639]
- 111144244: ceramide synthase 1 [K04710; EC 2.3.1.299]
- 111148688: sphingolipid delta(4)-desaturase/C4-monooxygenase DES2 [K04712; EC 1.14.19.17, 1.14.18.5]
- 111150825: sphingolipid delta(4)-desaturase DES1 isoform X1 [K04712; EC 1.14.19.17, 1.14.18.5]
- 111145303: phosphatidylcholine:ceramide cholinephosphotransferase 1 [K04714; EC 2.7.8.27, 2.7.8.48, 3.1.4.62]
- 111157064: phosphatidylcholine:ceramide cholinephosphotransferase 2 [K04714; EC 2.7.8.27, 2.7.8.48, 3.1.4.62]
- 111161192: sphingosine-1-phosphate phosphatase 1 isoform X1 [K04716; EC 3.1.3.114]
- 111138525: sphingosine-1-phosphate phosphatase 2 [K04717; EC 3.1.3.114]
- 111160330: sphingosine kinase 1 isoform X1 [K04718; EC 2.7.1.91]
- 111160728: sphingosine kinase 2 isoform X1 [K04718; EC 2.7.1.91]
- 111159768: BH3 interacting domain death agonist [K04726]
- 111149956: transcription factor p65 [K04735]
- ABCC1 (111156238): multidrug resistance-associated protein 1 [K05665; EC 7.6.2.3]
- 111158275: tyrosine-protein kinase Fyn isoform X1 [K05703; EC 2.7.10.2]
- 111141432: 1-phosphatidylinositol 4,5-bisphosphate phosphodiesterase beta-1 [K05858; EC 3.1.4.11]
- 111141620: 1-phosphatidylinositol 4,5-bisphosphate phosphodiesterase beta-4 isoform X1 [K05858; EC 3.1.4.11]
- 111150005: 1-phosphatidylinositol 4,5-bisphosphate phosphodiesterase beta-3 isoform X1 [K05858; EC 3.1.4.11]
- 111162302: 1-phosphatidylinositol 4,5-bisphosphate phosphodiesterase beta-2 isoform X1 [K05858; EC 3.1.4.11]
- 111156293: 3-phosphoinositide-dependent protein kinase 1 isoform X1 [K06276; EC 2.7.11.1]
- 111159984: GTPase KRas isoform X1 [K07827]
- 111143238: GTPase NRas [K07828]
- 111157484: ras-related C3 botulinum toxin substrate 2 [K07860]
- 111160304: ras-related C3 botulinum toxin substrate 3 isoform X1 [K07861]
- 111138962: high affinity immunoglobulin epsilon receptor subunit gamma [K07983]
- 111139074: high affinity immunoglobulin epsilon receptor subunit alpha [K08089]
- 111149390: high affinity immunoglobulin epsilon receptor subunit beta-like [K08090]
- 111150191: high affinity immunoglobulin epsilon receptor subunit beta [K08090]
- 111154506: GRB2-associated-binding protein 2 isoform X1 [K08091]
- PPP2R3A (111155025): serine/threonine-protein phosphatase 2A regulatory subunit B'' subunit alpha isoform X1 [K11583]
- 111157091: serine/threonine-protein phosphatase 2A regulatory subunit B'' subunit beta [K11583]
- 111159912: serine/threonine-protein phosphatase 2A regulatory subunit B'' subunit gamma isoform X1 [K11583]
- 111147753: serine/threonine-protein phosphatase 2A 56 kDa regulatory subunit delta isoform isoform X1 [K11584]
- 111148624: serine/threonine-protein phosphatase 2A 56 kDa regulatory subunit gamma isoform isoform X1 [K11584]
- 111149986: serine/threonine-protein phosphatase 2A 56 kDa regulatory subunit beta isoform isoform X1 [K11584]
- 111150668: serine/threonine-protein phosphatase 2A 56 kDa regulatory subunit alpha isoform [K11584]
- 111160383: serine/threonine-protein phosphatase 2A 56 kDa regulatory subunit epsilon isoform isoform X1 [K11584]
- 111144609: acid ceramidase [K12348; EC 3.5.1.23]
- 111145321: neutral ceramidase [K12349; EC 3.5.1.23]
- 111159436: sphingomyelin phosphodiesterase isoform X1 [K12350; EC 3.1.4.12]
- 111158286: sphingomyelin phosphodiesterase 2 [K12351; EC 3.1.4.12]
- NOS3 (111154402): nitric oxide synthase, endothelial isoform X1 [K13242; EC 1.14.13.39]
- 111154090: rho-associated protein kinase 2 isoform X1 [K17388; EC 2.7.11.39]
- 111155859: protein kinase C epsilon type [K18050; EC 2.7.11.13]
- 111154565: protein kinase C zeta type isoform X1 [K18952; EC 2.7.11.13]
- 111155379: factor associated with neutral sphingomyelinase activation [K18953]
- 111162208: protein kinase C beta type isoform X1 [K19662; EC 2.7.11.13]
- 111139613: protein kinase C gamma type [K19663; EC 2.7.11.13]
- 111145572: ceramide synthase 6 isoform X1 [K23727; EC 2.3.1.291]
- 111157957: ceramide synthase 5 isoform X1 [K23727; EC 2.3.1.291]
- 111161793: ceramide synthase 4 [K24621; EC 2.3.1.297]
- 111162066: ceramide synthase 2 isoform X1 [K24621; EC 2.3.1.297]
- 111152682: ceramide synthase 3 isoform X1 [K24622; EC 2.3.1.297, 2.3.1.298]
